# Phytohormone action > gibberellin > biosynthesis

Organism: Setaria italica
Source: MapMan bin assignment (PLAZA 5.0)

Phytohormone action > gibberellin > biosynthesis > ent-copalyl diphosphate synthase (4):
- Seita.2G144900
- Seita.9G262400
- Seita.9G351400
- Seita.1G203600

Phytohormone action > gibberellin > biosynthesis > ent-kaurene synthase (4):
Seita.1G203500, Seita.3G313700, Seita.7G233500, Seita.7G233600

Phytohormone action > gibberellin > biosynthesis > ent-kaurene oxidase (2):
Seita.8G166500 Seita.6G089500

Phytohormone action > gibberellin > biosynthesis > ent-kaurenoic acid oxidase (3):
- Seita.4G235400
- Seita.4G235500
- Seita.4G235600

Phytohormone action > gibberellin > biosynthesis > gibberellin 20-oxidase (4):
Seita.2G045400, Seita.9G004400, Seita.3G237000, Seita.5G404900

Phytohormone action > gibberellin > biosynthesis > gibberellin 3-oxidase (2):
- Seita.5G125500
- Seita.3G103700

Identifier: 11.6.1
Parent bin: Phytohormone action > gibberellin
Child terms with annotated genes: Phytohormone action > gibberellin > biosynthesis > ent-copalyl diphosphate synthase (4); Phytohormone action > gibberellin > biosynthesis > ent-kaurene synthase (4); Phytohormone action > gibberellin > biosynthesis > ent-kaurene oxidase (2); Phytohormone action > gibberellin > biosynthesis > ent-kaurenoic acid oxidase (3); Phytohormone action > gibberellin > biosynthesis > gibberellin 20-oxidase (4); Phytohormone action > gibberellin > biosynthesis > gibberellin 3-oxidase (2)
